Aminobenzoate degradation in unclassified Alistipes (metagenomic species pangenome msp_1837)
Subsystem of Gut microbiome atlas model msp_1837, a genome-scale metabolic model of unclassified Alistipes (metagenomic species pangenome msp_1837). It holds 3 reactions.
The model file names no subsystems; reactions are grouped by the subsystem or pathway that their identifiers have in BiGG, VMH, KEGG or MetaCyc, so a group may be only a fragment of its pathway.

1. 4-Nitrophenyl phosphate phosphohydrolase (rxn02166), EC 3.1.3.1, 3.1.3.2, 3.1.3.41
   H2O + 4-Nitrophenyl phosphate -> Phosphate + H+ + PNP  (cytosol)

2. NADPH:p-benzoquinone oxidoreductase (rxn03558), EC 1.6.5.6, 1.6.5.2
   NADPH + H+ + Chinone -> NADP + Quinol  (cytosol)

3. Nitrile aminohydrolase (rxn03870), EC 3.5.5.1
   2 H2O + Cyanobenzene <-> NH3 + Benzoate  (cytosol)